Organism: Thermoanaerobacter thermohydrosulfuricus WC1. Proteins placed by automatic annotation (unreviewed entries).

Member: acyl phosphate:glycerol-3-phosphate acyltransferase (EC 2.3.1.275). Genes: plsY (TthWC1_1627, M8CNX5)
  an acyl phosphate + sn-glycerol 3-phosphate = a 1-acyl-sn-glycero-3-phosphate + phosphate [RHEA:34075]
Member: phosphate acyltransferase (EC 2.3.1.274). Genes: plsX (TthWC1_0047, M8D1E5)
  a fatty acyl-[ACP] + phosphate = an acyl phosphate + holo-[ACP] [RHEA:42292]

Pathway: phospholipid metabolism (lipid metabolism) in Thermoanaerobacter thermohydrosulfuricus WC1.
